Pathway: Protein export - Thiorhodovibrio litoralis
KEGG pathway tlr03060
Organism: Thiorhodovibrio litoralis (Prokaryotes > Bacteria > other Gammaproteobacteria > Thiorhodovibrio)
The steps and any description are KEGG's general ones. This genome's genes are matched to them by orthology.
Class: Genetic Information Processing > Folding, sorting and degradation

Genes:
Thiosp_03403: preprotein translocase subunit SecY [K03076]
secE (Thiosp_03436): Preprotein translocase subunit SecE [K03073]
secG (Thiosp_03324): Preprotein translocase band 1 subunit [K03075]
Thiosp_00817: preprotein translocase subunit SecD [K03072]
Thiosp_00818: preprotein translocase subunit SecF [K03074]
Thiosp_00816: preprotein translocase subunit YajC [K03210]
yidC (Thiosp_04984): Oxa1Ec [K03217]
Thiosp_04629: preprotein translocase subunit SecA [K03070; EC 7.4.2.8]
secB (Thiosp_00286): Protein-export protein SecB [K03071]
ffh (Thiosp_02221): p48 [K03106; EC 3.6.5.4]
Thiosp_00787: Bacteria_small_SRP [K01983]
ftsY (Thiosp_04547): Signal recognition particle receptor FtsY [K03110]
tatA (Thiosp_00706): Sec-independent protein translocase protein TatA [K03116]
tatB (Thiosp_00705): Sec-independent protein translocase protein TatB [K03117]
tatC (Thiosp_00704): Sec-independent protein translocase protein TatC [K03118]
lepB (Thiosp_02593): Signal peptidase I [K03100; EC 3.4.21.89]
lspA (Thiosp_00728): Lipoprotein signal peptidase [K03101; EC 3.4.23.36]
